L-kynurenine degradation in Crucibulum laeve

Class: Amino-acid degradation. Proteins placed by automatic annotation (unreviewed entries).

Sub-pathway: L-alanine and anthranilate from L-kynurenine
Step 1 of 1: kynureninase (EC 3.7.1.3). Genes: BNA5 (BDQ12DRAFT_676611, A0A5C3MB57)
  L-kynurenine + H2O = anthranilate + L-alanine + H(+) [RHEA:16813]
  3-hydroxy-L-kynurenine + H2O = 3-hydroxyanthranilate + L-alanine + H(+) [RHEA:25143]
